# Vesicle trafficking > Golgi-ER retrograde trafficking > vesicle tethering > DSL1 tethering complex > component MAG2

Organism: Brassica rapa
Source: MapMan bin assignment (PLAZA 5.0)

Genes assigned to this bin (2):
- BraA06t23751Z
- BraA06t25074Z

Identifier: 22.2.3.2.1
Parent bin: Vesicle trafficking > Golgi-ER retrograde trafficking > vesicle tethering > DSL1 tethering complex
